XMP biosynthesis via de novo pathway in Anaeromicropila herbilytica

Class: Purine metabolism. Proteins placed by automatic annotation (unreviewed entries).

Sub-pathway: XMP from IMP
Step 1 of 1: IMP dehydrogenase (EC 1.1.1.205). Genes: guaB (bsdtb5_36270, A0A7R7IE74)
  IMP + NAD(+) + H2O = XMP + NADH + H(+) [RHEA:11708]
